Organism: Chondrus crispus
Source: MapMan bin assignment (Mercator4 X4, Ensembl Plants 39)

Genes assigned to this bin (1):
- CHC_T00009117001 (Translation initiation factor eIF3, subunit C)

MapMan bin: Protein biosynthesis > translation initiation > pre-initiation complex (PIC) > eIF3 mRNA-to-PIC binding complex > eIF3c component
Identifier: 17.3.1.6.3
Parent bin: Protein biosynthesis > translation initiation > pre-initiation complex (PIC) > eIF3 mRNA-to-PIC binding complex
